EMBL GEMs Kiloniella spongiae MEBiC09566: Tyrosine, Tryptophan, and Phenylalanine Metabolism
Organism: Kiloniella spongiae MEBiC09566
20 reactions and 31 genes.
The model file names no subsystems; reactions are grouped by the subsystem or pathway that their identifiers have in BiGG, VMH, KEGG or MetaCyc, so a group may be only a fragment of its pathway.

1. 3-deoxy-D-arabino-heptulosonate 7-phosphate synthetase, EC 2.5.1.54
   D-Erythrose 4-phosphate + H2O + Phosphoenolpyruvate => 2-Dehydro-3-deoxy-D-arabino-heptonate 7-phosphate + Phosphate  (cytosol)
   Genes: WP_047765675.1

2. 3-dehydroquinate synthase, EC 4.2.3.4
   2-Dehydro-3-deoxy-D-arabino-heptonate 7-phosphate => 3-Dehydroquinate + Phosphate  (cytosol)
   Genes: WP_047765515.1

3. 3-dehydroquinate dehydratase, irreversible, EC 4.2.1.10
   3-Dehydroquinate => 3-Dehydroshikimate + H2O  (cytosol)
   Genes: WP_047765396.1

4. Shikimate dehydrogenase, EC 1.1.1.282
   3-Dehydroshikimate + H+ + NADPH <=> NADP+ + Shikimate  (cytosol)
   Genes: WP_047764086.1

5. Shikimate kinase, EC 2.7.1.71
   ATP + Shikimate => ADP + H+ + Shikimate 5-phosphate  (cytosol)
   Genes: WP_047765516.1

6. 3-phosphoshikimate 1-carboxyvinyltransferase, EC 2.5.1.19
   Phosphoenolpyruvate + Shikimate 5-phosphate <=> 5-O-(1-Carboxyvinyl)-3-phosphoshikimate + Phosphate  (cytosol)
   Genes: WP_047762692.1

7. Chorismate synthase, EC 4.2.3.5
   5-O-(1-Carboxyvinyl)-3-phosphoshikimate => Chorismate + Phosphate  (cytosol)
   Genes: WP_047764496.1

8. Anthranilate synthase, EC 4.1.3.27
   Chorismate + L-Glutamine => Anthranilate + L-Glutamate + H+ + Pyruvate  (cytosol)
   Genes: WP_047763444.1 and WP_047763445.1

9. Anthranilate phosphoribosyltransferase, EC 2.4.2.18
   Anthranilate + 5-Phospho-alpha-D-ribose 1-diphosphate => Diphosphate + N-(5-Phospho-D-ribosyl)anthranilate  (cytosol)
   Genes: WP_047763597.1

10. Phosphoribosylanthranilate isomerase (irreversible), EC 5.3.1.24
   N-(5-Phospho-D-ribosyl)anthranilate => 1-(2-Carboxyphenylamino)-1-deoxy-D-ribulose 5-phosphate  (cytosol)
   Genes: WP_047762700.1

11. Indole-3-glycerol-phosphate synthase, EC 4.1.1.48
   1-(2-Carboxyphenylamino)-1-deoxy-D-ribulose 5-phosphate + H+ => C'-(3-Indolyl)-glycerol 3-phosphate + CO2 + H2O  (cytosol)
   Genes: WP_047763446.1

12. Tryptophan synthase (indoleglycerol phosphate), EC 4.2.1.20
   C'-(3-Indolyl)-glycerol 3-phosphate + L-Serine => Glyceraldehyde 3-phosphate + H2O + L-Tryptophan  (cytosol)
   Genes: WP_047762702.1 and WP_047762703.1

13. Tryptophanase (L-tryptophan), EC 4.1.99.1
   H2O + L-Tryptophan <=> Indole + Ammonium + Pyruvate  (cytosol)
   Genes: WP_047762880.1

14. Tryptophan synthase (indole), EC 4.2.1.20
   Indole + L-Serine => H2O + L-Tryptophan  (cytosol)
   Genes: WP_047762702.1

15. Tryptophan synthase (indoleglycerol phosphate), EC 4.2.1.20
   C'-(3-Indolyl)-glycerol 3-phosphate => Glyceraldehyde 3-phosphate + Indole  (cytosol)
   Genes: WP_047762703.1

16. Phenylalanine transaminase, EC 2.6.1.9
   2-Oxoglutarate + L-Phenylalanine <=> L-Glutamate + Phenylpyruvate  (cytosol)
   Genes: WP_047762343.1 or WP_047762356.1 or WP_047762506.1 or WP_047762565.1 or WP_047762897.1 or WP_047763128.1 or WP_047763382.1 or WP_047763985.1 or WP_047764401.1 or WP_047764433.1 or WP_047765428.1 or WP_082130365.1

17. Tyrosine transaminase, EC 2.6.1.1, 2.6.1.5, 2.6.1.57
   2-Oxoglutarate + L-Tyrosine <=> 3-(4-Hydroxyphenyl)pyruvate + L-Glutamate  (cytosol)
   Genes: WP_047762343.1 or WP_047762506.1 or WP_047763128.1 or WP_047763382.1 or WP_047763985.1 or WP_047764401.1 or WP_047765428.1 or WP_082130365.1

18. Chorismate mutase, EC 5.4.99.5
   Chorismate => Prephenate  (cytosol)
   Genes: WP_046509581.1 or WP_047762507.1

19. Prephenate dehydrogenase, EC 1.3.1.12
   NAD+ + Prephenate => 3-(4-Hydroxyphenyl)pyruvate + CO2 + NADH  (cytosol)
   Genes: WP_046509581.1 or WP_047762505.1 or WP_047762692.1

20. Prephenate dehydratase, EC 4.2.1.91
   H+ + Prephenate => CO2 + H2O + Phenylpyruvate  (cytosol)
   Genes: WP_047762507.1 or WP_047762546.1

Genes: WP_047763597.1, WP_047763444.1, WP_047763445.1, WP_046509581.1, WP_047762507.1, WP_047764496.1, WP_047765675.1, WP_047765515.1, WP_047765396.1, WP_047763446.1, WP_047762343.1, WP_047762356.1, WP_047762506.1, WP_047762565.1, WP_047762897.1, WP_047763128.1, WP_047763382.1, WP_047763985.1, WP_047764401.1, WP_047764433.1, WP_047765428.1, WP_082130365.1, WP_047762505.1, WP_047762692.1, WP_047762546.1, WP_047762700.1, WP_047764086.1, WP_047765516.1, WP_047762880.1, WP_047762702.1, WP_047762703.1